Organism: Anaeromyxobacter dehalogenans 2CP-1, genome GCF_000022145.1 (Myxococcota); 40 of 67 orthologous groups of one pathway present.

- DusA, tRNA-dihydrouridine synthase (COG0042; EC 1.3.1.91): A2CP1_RS19820 (WP_015934985.1, 348 aa)
- MiaA, tRNA A37 N6-isopentenylltransferase MiaA (COG0324; EC 2.5.1.75): A2CP1_RS12305 (WP_012633582.1, 305 aa)
- MiaB, tRNA A37 methylthiotransferase MiaB (COG0621; EC 2.8.4.3): A2CP1_RS00560 (WP_012631558.1, 469 aa), A2CP1_RS08080 (WP_012632883.1, 464 aa)
- MiaE, tRNA isopentenyl-2-thiomethyl-A37 hydroxylase MiaE (COG4445): A2CP1_RS01580 (WP_245529955.1, 190 aa)
- TsaB, tRNA A37 threonylcarbamoyladenosine modification protein TsaB (COG1214): A2CP1_RS18750 (WP_015934815.1, 256 aa)
- TsaC, tRNA A37 threonylcarbamoyladenosine synthetase subunit TsaC/SUA5/YrdC (COG0009; EC 2.7.7.87): A2CP1_RS07540 (WP_012632785.1, 212 aa), A2CP1_RS11345 (WP_012526195.1, 207 aa)
- TsaD, tRNA A37 threonylcarbamoyltransferase TsaD (COG0533; EC 2.3.1.234): A2CP1_RS19290 (WP_015934895.1, 334 aa)
- TsaE, tRNA A37 threonylcarbamoyladenosine biosynthesis protein TsaE (COG0802): A2CP1_RS12350 (WP_012633591.1, 183 aa)
- TcdA, tRNA A37 threonylcarbamoyladenosine dehydratase (COG1179): A2CP1_RS10585 (WP_012633301.1, 284 aa)
- TrmB, tRNA G46 N7-methylase TrmB (COG0220; EC 2.1.1.33): A2CP1_RS19795 (WP_015934980.1, 201 aa)
- TrmD, tRNA G37 N-methylase TrmD (COG0336; EC 2.1.1.228): A2CP1_RS10300 (WP_012633258.1, 247 aa)
- MnmA, tRNA U34 2-thiouridine synthase MnmA/TrmU, contains the PP-loop ATPase domain (COG0482; EC 2.8.1.13): A2CP1_RS12455 (WP_012633608.1, 351 aa), A2CP1_RS21090 (WP_012528117.1, 351 aa)
- MnmC, tRNA U34 5-methylaminomethyl-2-thiouridine-forming methyltransferase MnmC (COG4121; EC 2.1.1.61): A2CP1_RS12690 (WP_012633651.1, 679 aa)
- PcnB, tRNA nucleotidyltransferase/poly(A) polymerase (COG0617; EC 2.7.7.72): A2CP1_RS01495 (WP_012631717.1, 556 aa), A2CP1_RS12465 (WP_012633610.1, 436 aa)
- QueA, S-adenosylmethionine:tRNA-ribosyltransferase-isomerase (queuine synthetase) (COG0809; EC 2.4.99.17): A2CP1_RS07065 (WP_012632707.1, 345 aa)
- QueC, 7-cyano-7-deazaguanine synthase (queuosine biosynthesis) (COG0603; EC 6.3.4.20): A2CP1_RS19865 (WP_015934994.1, 234 aa), A2CP1_RS22765 (WP_012632447.1, 447 aa)
- QueD, 6-pyruvoyl-tetrahydropterin synthase (COG0720; EC 4.1.2.50): A2CP1_RS07215 (WP_012525394.1, 130 aa), A2CP1_RS10030 (WP_012633234.1, 129 aa)
- QueE, 7-carboxy-7-deazaguanine synthase NrdG/QueE (COG0602; EC:4.3.99.3): A2CP1_RS13390 (WP_012633774.1, 210 aa)
- QueFC, NADPH-dependent 7-cyano-7-deazaguanine reductase QueF, C-terminal domain (COG0780; EC 1.7.1.13): A2CP1_RS21365 (WP_012528175.1, 122 aa)
- QueG, Epoxyqueuosine reductase QueG (queuosine biosynthesis) (COG1600; EC 1.17.99.6): A2CP1_RS01755 (WP_012631767.1, 640 aa), A2CP1_RS01765 (WP_012631769.1, 474 aa), A2CP1_RS15295 (WP_012634098.1, 345 aa)
- Gcd14, tRNA A58 N-methylase Trm61 (COG2519; EC 2.1.1.220): A2CP1_RS17585 (WP_015934619.1, 264 aa), A2CP1_RS20385 (WP_015935093.1, 248 aa)
- SpoU, tRNA G18 (ribose-2'-O)-methylase SpoU (COG0566; EC 2.1.1.34): A2CP1_RS11925 (WP_012633521.1, 256 aa), A2CP1_RS21805 (WP_015935346.1, 225 aa)
- TadA, tRNA(Arg) A34 adenosine deaminase TadA (COG0590; EC 3.5.4.33): A2CP1_RS19045 (WP_280959881.1, 160 aa)
- RluF, tRNA(Tyr)-35 pseudouridylate synthase RluF (COG1187): A2CP1_RS11375 (WP_012633435.1, 324 aa)
- Tgt, Queuine/archaeosine tRNA-ribosyltransferase (COG0343; EC 2.4.2.29): A2CP1_RS07075 (WP_012632709.1, 387 aa), A2CP1_RS12690 (WP_012633651.1, 679 aa)
- TilS, tRNA(Ile)-lysidine synthase TilS/MesJ or tRNA-C32 2-thiocytidine synthase TtcA (COG0037; EC 6.3.4.19;EC 2.8.1.-): A2CP1_RS04745 (WP_012632307.1, 291 aa), A2CP1_RS12395 (WP_012633598.1, 450 aa)
- Trm4, tRNA-C34 or C48 C5-methylase Trm4/Trm9 (COG0144; EC:2.1.1.229;EC 2.1.1.-): A2CP1_RS01480 (WP_012631714.1, 437 aa), A2CP1_RS20710 (WP_015935152.1, 455 aa), A2CP1_RS21435 (WP_015935281.1, 410 aa)
- Trm7, tRNA-C32/G34 (ribose-2'-O)-methylase Trm7 (COG0293; EC 2.1.1.205): A2CP1_RS05845 (WP_012632505.1, 298 aa)
- TrmA, tRNA/tmRNA/rRNA uracil-C5-methylase, TrmA/RlmC/RlmD family (COG2265; EC 2.1.1.35;EC 2.1.1.189;EC 2.1.1.190): A2CP1_RS08030 (WP_012632873.1, 438 aa)
- TrmFO, Folate-dependent tRNA-U54 methylase TrmFO/GidA (COG1206; EC 2.1.1.74): A2CP1_RS14540 (WP_012633969.1, 453 aa)
- TrmJ, tRNA-C32,U32 (ribose-2'-O)-methylase TrmJ or a related methyltransferase (COG0565; EC 2.1.1.200): A2CP1_RS06200 (WP_245529996.1, 261 aa), A2CP1_RS16040 (WP_015934340.1, 237 aa)
- CmoB, tRNA-U34 carboxymethyltransferase CmoB (COG0500; EC 2.5.1.-): A2CP1_RS21290 (WP_015935256.1, 200 aa)
- CmoM, tRNA-U34 5-carboxymethoxyuridine methylase CmoM (COG2227; EC:2.1.1.-): A2CP1_RS00980 (WP_012631623.1, 197 aa), A2CP1_RS04605 (WP_012632283.1, 253 aa), A2CP1_RS06610 (WP_012632639.1, 269 aa), A2CP1_RS07515 (WP_012632780.1, 728 aa), A2CP1_RS08195 (WP_245530015.1, 301 aa), A2CP1_RS12545 (WP_012633624.1, 296 aa), A2CP1_RS16075 (WP_015934347.1, 351 aa), A2CP1_RS17090 (WP_015934537.1, 198 aa), A2CP1_RS17980 (WP_041450711.1, 256 aa), A2CP1_RS22380 (WP_015935453.1, 527 aa), A2CP1_RS22750 (WP_012632311.1, 279 aa)
- TapT, tRNA-U47 aminocarboxypropyltransferase TapT (COG1187; EC:2.5.1.25): A2CP1_RS11375 (WP_012633435.1, 324 aa)
- TrmO, tRNA (Thr-GGU) A37 N6-methylase (COG1720; EC 2.1.1.-): A2CP1_RS05235 (WP_012632396.1, 140 aa)
- TrmR, tRNA 5-hydroxyU34 O-methylase TrmR/YrrM (COG4122; EC 2.1.1.-): A2CP1_RS19475 (WP_015934929.1, 225 aa)
- Trm14, tRNA-G6 N2-methylase Trm14 (COG0116; EC 2.1.1.256): A2CP1_RS20840 (WP_245530057.1, 315 aa), A2CP1_RS20925 (WP_015935189.1, 387 aa)
- TruA, tRNA-U38,U39,U40 pseudouridine synthase TruA (COG0101; EC 5.4.99.12): A2CP1_RS02030 (WP_012631820.1, 245 aa), A2CP1_RS12140 (WP_012633554.1, 272 aa)
- TruB, tRNA-U55 pseudouridine synthase TruB (COG0130; EC 5.4.99.25): A2CP1_RS06160 (WP_012632559.1, 313 aa)
- TruD, tRNA(Glu) U13 pseudouridine synthase TruD (COG0585; EC 5.4.99.27): A2CP1_RS07350 (WP_012632751.1, 455 aa), A2CP1_RS19070 (WP_015934863.1, 348 aa)
Not found in this genome: Bud32 (COG3642), Pcc1 (COG2892), Trm11 (COG1041), MnmE (COG0486), MnmG (COG0445), CCA1 (COG1746), Cgi121 (COG1617), Pus10 (COG1258), SEN2 (COG1676), SelU (COG2603), Tan1 (COG1818), Thg1 (COG4021), TiaS (COG1571), TmcA (COG1444), TmcAL (COG1323), Trl1 (COG5324), Trm5 (COG2520), Dcm (COG0270), TrmK (COG2384), TrmL (COG0219), TrmN6 (COG4123), TrmY (COG1901), Trm1 (COG1867), Trm10 (COG2419), Tyw1 (COG0731), Tyw3 (COG1590),  (COG2117)

Pathway or system: tRNA modification.
